Organism: Homo sapiens
Evidence: text mining, prediction, high-throughput screens or automatic expansion of pathway diagrams; not curated as such by hand

Text-mined or predicted regulation:
Transcription factors without a cited paper, each regulates transcription of [this gene product]: BACH2, BCL11A, BCL6, BHLHE22, BHLHE40, CREM, EPAS1, IRF4, KLF1, KMT2B, MAF, MEF2B, MYB, NFKB1, PBX3, POU2F2, RARA, RBPJ, RELB, RUNX3, SMAD5, SP1, TBX21, TFDP1, ZBED1, ZEB1, ZNF165, ZNF207 [ReMap, DoRothEA confidence D]; CEBPA, CTCF, EGR1, ETS1, FOXP1, HNF4A, RUNX1, TAL1, TFAP2C [PAZAR, DoRothEA confidence D]; EBF1, PAX5 [ENCODE-proximal, ReMap, DoRothEA confidence D]; RXRA, TCF3 [ARACNe-GTEx, ReMap, DoRothEA confidence C]; STAT1 [JASPAR, ReMap, DoRothEA confidence C]; STAT3 [HOCOMOCO, ReMap, DoRothEA confidence C]

Target: MOB3A
Identifier: Q96BX8
Protein name: MOB kinase activator 3A